Organism: Actinophytocola algeriensis. Proteins placed by automatic annotation (unreviewed entries).

Other members. Genes: FHR82_003861 (A0A7W7VEY6)

Pathway: trehalose biosynthesis (glycan biosynthesis) in Actinophytocola algeriensis.
